Oxidative phosphorylation in Paracoccus gahaiensis

Class: Energy metabolism. Proteins placed by automatic annotation (unreviewed entries).

Member: cytochrome-c oxidase (EC 7.1.1.9). Genes: ccoN (FA743_04390, A0A4U0RDM9), ctaD (FA743_02360, A0A4U0RG09)
  4 Fe(II)-[cytochrome c] + O2 + 8 H(+)(in) = 4 Fe(III)-[cytochrome c] + 2 H2O + 4 H(+)(out) [RHEA:11436]
Other members. Genes: ccoP (FA743_04405, A0A4U0RFJ1)
